Organism: Vaccinium macrocarpon
Source: MapMan bin assignment (PLAZA 5.0)

Genes assigned to this bin (1):
- vmacro12435

MapMan bin: Coenzyme metabolism > prenylquinone biosynthesis > ubiquinone biosynthesis > hexaprenyldihydroxybenzoate O-methyltransferase (COQ3)
Identifier: 7.8.3.2
Parent bin: Coenzyme metabolism > prenylquinone biosynthesis > ubiquinone biosynthesis
